Organism: Prasinoderma coloniale
Source: MapMan bin assignment (PLAZA 5.0)

Genes assigned to this bin (1):
- PRCOL_00002757

MapMan bin: Lipid metabolism > lipid degradation > phospholipase activities > phospholipase A1 activities > phosphatidylglycerol lipase (PLIP1)
Identifier: 5.7.2.1.3
Parent bin: Lipid metabolism > lipid degradation > phospholipase activities > phospholipase A1 activities
